terminal olefins biosynthesis II

Organism: Amborella trichopoda
Source: AmborellaCyc enzyme list, placed on PMN pathways by enzyme name (computationally predicted pathway/genome database)

Identifier: PWY-7029
Synonyms: 1-alkenes biosynthesis II
Pathway class: Alkene Biosynthesis
Evidence in the reference record: computational

Summary (from the reference record of this pathway):
General Background Organisms produce hydrocarbons of different types by different mechanisms. Several mechanisms have been described for the production of hydrocarbons from fatty acids or their intermediates, including synthesis of alkanes from fatty aldehydes by decarbonylation (see alkane biosynthesis I and alkane biosynthesis II), synthesis of long-chain olefins by head-to head condensation of fatty acids (see for example hentriaconta-3,6,9,12,15,19,22,25,28-nonaene biosynthesis), and production of alkenes from fatty acids by decarboxylation (see terminal olefins biosynthesis I and terminal olefins biosynthesis II). 1-Alkenes are acyclic hydrocarbons with a single carbon-carbon double bond at the very end of the molecule. Terminal olefins are similar, but may contain additional double bonds throughout the molecule. They are natural products that have important industrial applications as both fuels and chemicals. 1-Alkenes have been reported to occur in both prokaryotes eukaryotes, and are produced by several mechanisms. One such mechanism is the decarbonylation of unsaturated fatty aldehydes [PMID 17731762, 3343228]. However, in some cases the alkenes are synthesized by decarboxylation of free fatty acids. Examples are 1-pentadecene in beetles of the genus Tribolium, 1-heptadecene and related higher unsaturated polyenes in plants such as Carthamus tinctorius [PMID 2583180, 3816783], and C23-C33 dienes and trienes in the green microalga Botryococcus braunii BOT88-2. About This Pathway The locations of double bonds and the stereochemistry of the n-alkadienes produced by the green algae Botryococcus braunii BOT88-2 resemble that of oleate, suggesting that oleate is the direct precursor of the n-alkadienes. Oleate is first extended by successive addition of C2 units derived from malonyl Co-A. Once the appropriate chain length is attained, the compound is decarboxylated and released from the complex. This system that has been named the elongation-decarboxylation mechanism. An isomerization system in Botryococcus braunii converts oleate to elaidate, resulting in production of both cis and trans dienes [PMID 12405558]. The cyanobacterium Synechococcus sp. PCC 7002 produces several terminal olefins [PMID 17731762], the major ones being 1-nonadecene and 1,14-nonadecadiene, although 1-octadecene and an unspecified form of octadecadiene are also formed [PMID 21531827]. These terminal olefins are produced from fatty-acyl-[acp] molecules that are one carbon shorter than the olefins in the same elongation-decarboxylation process that has been described in Botryococcus braunii. In Synechococcus sp. PCC 7002 this transformation is catalyzed by a single large polyketide synthase (PKS) that is encoded by the ols gene [PMID 21531827]. The synthase, which includes eight domains, catalyzes the transfer of the activated fatty acyl from a free carrier protein to an internal acyl-carrier protein module. Once loaded, a central extension module adds two carbons from malonyl-coenzyme A to the acyl-substrate (the third carbon is released as a CO2 molecule) and reduces the β-keto group to a β-hydroxyl. The β-hydroxyl group is activated via sulfation, and subsequently dehydrated, decarboxylated, and finally cleaved off as a terminal olefin [PMID 21531827].

Reactions in order:
1. a long-chain fatty acyl-[acyl-carrier protein] + malonyl-CoA + a reduced two electron carrier + H+ => a terminal olefin + 2 CO2 + a soluble [acyl-carrier protein] + coenzyme A + an oxidized electron carrier (EC 2.3.1; RXN-13260)
   enzyme: fatty-acyl-[acp] elongase/decarboxylase, encoded by V1.0_SCAFFOLD00022.259, V1.0_SCAFFOLD00011.169, V1.0_SCAFFOLD00011.168

Genes (3): V1.0_SCAFFOLD00022.259, V1.0_SCAFFOLD00011.169, V1.0_SCAFFOLD00011.168
